Glyoxylate cycle in Azotobacter vinelandii DJ

Class: Carbohydrate metabolism. Proteins placed by automatic annotation (unreviewed entries).

Sub-pathway: (S)-malate from isocitrate
Step 2 of 2: malate synthase (EC 2.3.3.9). Genes: glcB (Avin_43290, C1DFQ4), glcB (Avin_05920, C1DKI2)
  glyoxylate + acetyl-CoA + H2O = (S)-malate + CoA + H(+) [RHEA:18181]
